Pathway: Novobiocin biosynthesis - Gordonia sihwensis
KEGG pathway gsi00401
Organism: Gordonia sihwensis (Prokaryotes > Bacteria > Actinomycetota > Gordonia)
Derived from the reference map by orthology, which does not show that the pathway is active here.
Class: Metabolism > Biosynthesis of other secondary metabolites

[Reactions]
* L-Tyrosine <=> 3-(4-Hydroxyphenyl)pyruvate. L-Tyrosine + 2-Oxoglutarate <=> 3-(4-Hydroxyphenyl)pyruvate + L-Glutamate (R00734, EC 2.6.1.9). Catalysed by histidinol-phosphate aminotransferase: P5P27_11035, cobC (P5P27_11735), hisC (P5P27_00335).
* Prephenate => 3-(4-Hydroxyphenyl)pyruvate. Prephenate + NAD+ <=> 3-(4-Hydroxyphenyl)pyruvate + CO2 + NADH + H+ (R01728, EC 1.3.1.12). Catalysed by prephenate dehydrogenase: P5P27_00420.
